FMN biosynthesis in Cohnella zeiphila

Class: Cofactor biosynthesis. Proteins placed by automatic annotation (unreviewed entries).

Sub-pathway: FMN from riboflavin (ATP route)
Step 1 of 1: riboflavin kinase (EC 2.7.1.26); FAD synthase (EC 2.7.7.2). Genes: H7C18_18450 (A0A7X0SQ86)
  riboflavin + ATP = FMN + ADP + H(+) [RHEA:14357]
  FMN + ATP + H(+) = FAD + diphosphate [RHEA:17237]
